MapMan bin: Protein biosynthesis > ribosome biogenesis > small ribosomal subunit (SSU) > SSU processome > pre-40S ribosomal subunit nuclear export > protein kinase (RIO2)
Species: Oropetium thomaeum
Database: MapMan bin assignment (PLAZA 5.0)
Identifier: 17.1.3.2.2.3
Parent bin: Protein biosynthesis > ribosome biogenesis > small ribosomal subunit (SSU) > SSU processome > pre-40S ribosomal subunit nuclear export

Genes assigned to this bin (1):
- Ot_Chr10_g26113
